EMBL GEMs Alicyclobacillus macrosporangiidus CPP55: Phosphate and sulfur
Organism: Alicyclobacillus macrosporangiidus CPP55
5 reactions and 2 genes.
The model file names no subsystems; reactions are grouped by the subsystem or pathway that their identifiers have in BiGG, VMH, KEGG or MetaCyc, so a group may be only a fragment of its pathway.

1. FmnRD dependent monooxygenase  methanesulfonate (FDMO_1)
   Methanesulfonate + O2 + Flavin mononucleotide reduced => Formaldehyde + FMN + H+ + H2O + Sulfite  (cytosol)
   Genes: WP_029422892.1

2. Sulfite reductase  NADPH2 (SULR_1), EC 1.8.1.2
   4 H+ + 3 NADPH + Sulfite => 3 H2O + Hydrogen sulfide + 3 NADP+  (cytosol)
   Genes: WP_029420690.1

3. FMN dependent monooxygenase  butanesulfonate (FDMO2_1)
   O2 + Butanesulfonate + Flavin mononucleotide reduced => Butanal + FMN + H+ + H2O + Sulfite  (cytosol)
   Genes: WP_029422892.1

4. FMN dependent monooxygenase  hexanesulfonate (FDMO3_1)
   O2 + Flavin mononucleotide reduced + Hexanesulfonate => FMN + H+ + H2O + Sulfite + Hexanal  (cytosol)
   Genes: WP_029422892.1

5. FMN dependent monooxygenase  taurine (FDMO4_1)
   O2 + Taurine + Flavin mononucleotide reduced => FMN + H+ + H2O + Sulfite + Aminoacetaldehyde  (cytosol)
   Genes: WP_029422892.1

Genes: WP_029422892.1, WP_029420690.1